EMBL GEMs Pseudoalteromonas citrea DSM 8771 NCIMB 1889: Transport, Outer Membrane
Organism: Pseudoalteromonas citrea DSM 8771 NCIMB 1889
30 reactions and 10 genes.
The model file names no subsystems; reactions are grouped by the subsystem or pathway that their identifiers have in BiGG, VMH, KEGG or MetaCyc, so a group may be only a fragment of its pathway.

1. 3,4DHBZt2
   3,4-Dihydroxybenzoate [extracellular space] <-> 3,4-Dihydroxybenzoate [periplasm]
   Genes: WP_010365063.1

2. 3OXOADPt LPAREN ex RPAREN
   3-Oxoadipate [extracellular space] <-> 3-Oxoadipate [periplasm]

3. 4-hydroxybenzaldehyde transport via diffusion (extracellular to periplasm)
   4-Hydroxybenzaldehyde [extracellular space] <-> 4-Hydroxybenzaldehyde [periplasm]
   Genes: WP_010362344.1 or WP_010363787.1

4. Aerobactin secretion (to extracellular)
   Aerobactin minus Fe3 [periplasm] + H+ [periplasm] -> H+ [cytosol] + Aerobactin minus Fe3 [extracellular space]

5. Aerobactin transport via ton system (extracellular)
   Aerobactin [extracellular space] + H+ [periplasm] -> H+ [cytosol] + Aerobactin [periplasm]

6. Benzyl alcohol transport via diffusion (extraorganism to periplasm)
   Benzyl alcohol [periplasm] <-> Benzyl alcohol [extracellular space]
   Genes: WP_010362344.1 or WP_010363787.1

7. Deoxyadenosine transport via diffusion (extracellular to periplasm)
   Deoxyadenosine [extracellular space] <-> Deoxyadenosine [periplasm]

8. Deoxycytidine transport via diffusion (extracellular to periplasm)
   Deoxycytidine [extracellular space] <-> Deoxycytidine [periplasm]

9. Fatty acid (dodecanoate) transport via facilitated irreversible diffusion (extracellular to periplasm)
   Dodecanoate (n-C12:0) [extracellular space] -> Dodecanoate (n-C12:0) [periplasm]
   Genes: WP_010362476.1

10. Deoxyuridine transport via diffusion (extracellular to periplasm)
   Deoxyuridine [extracellular space] <-> Deoxyuridine [periplasm]

11. Fe-enterobactin transport via ton system (extracellular)
   Fe-enterobactin [extracellular space] + H+ [periplasm] -> H+ [cytosol] + Fe-enterobactin [periplasm]
   Genes: WP_010362126.1 and WP_010365039.1 and WP_010365041.1

12. Guanine transport via diffusion (extracellular to periplasm)
   Guanine [extracellular space] <-> Guanine [periplasm]
   Genes: WP_010362344.1 or WP_010363787.1

13. Bicarbonate transport via diffusion (extracellular to periplasm)
   Bicarbonate [extracellular space] <-> Bicarbonate [periplasm]

14. Hexadecanoate transport via facilitated irreversible diffusion (extracellular to periplasm)
   Hexadecanoate (n-C16:0) [extracellular space] -> Hexadecanoate (n-C16:0) [periplasm]
   Genes: WP_010362476.1

15. Hexadecenoate transport via facilitated irreversible diffusion (extracellular to periplasm)
   Hexadecenoate (n-C16:1) [extracellular space] -> Hexadecenoate (n-C16:1) [periplasm]
   Genes: WP_010362476.1

16. Isobutyrate transport via diffusion (extracellular to periplasm)
   Isobutyrate [extracellular space] <-> Isobutyrate [periplasm]
   Genes: WP_010362344.1 or WP_010363787.1

17. Inosine transport via diffusion (extracellular to periplasm)
   Inosine [extracellular space] <-> Inosine [periplasm]

18. KDO(2)-lipid IV A transport via vector (periplasm to extracellular)
   KDO(2)-lipid IV(A) [periplasm] -> KDO(2)-lipid IV(A) [extracellular space]

19. Octadecanoate transport via facilitated irreversible diffusion (extracellular to periplasm)
   Octadecanoate (n-C18:0) [extracellular space] -> Octadecanoate (n-C18:0) [periplasm]
   Genes: WP_010362476.1

20. Octadecenoate (n-C18:1) transport via facilitated irreversible diffusion (extracellular to periplasm)
   Octadecenoate (n-C18:1) [extracellular space] -> Octadecenoate (n-C18:1) [periplasm]
   Genes: WP_010362476.1

21. Oxalate:Formate antiporter (extracellular to periplasm)
   Oxalate [extracellular space] <-> Oxalate [periplasm]
   Genes: WP_010362344.1 or WP_010363787.1

22. Propanol transport via diffusion (extracellular to periplasm)
   1-Propanol [extracellular space] <-> 1-Propanol [periplasm]
   Genes: WP_010362344.1 or WP_010363787.1

23. Salmochelin S4 Fe III transport via ton system extracellular
   H+ [periplasm] + Salmochelin-S4-Fe-III [extracellular space] -> H+ [cytosol] + Salmochelin-S4-Fe-III [periplasm]

24. Toluene  outer membrane porin transport
   Toluene [extracellular space] <-> Toluene [periplasm]
   Genes: WP_010362344.1 or WP_010363787.1

25. Tetradecanoate transport via facilitated irreversible diffusion (extracellular to periplasm)
   Tetradecanoate (n-C14:0) [extracellular space] -> Tetradecanoate (n-C14:0) [periplasm]
   Genes: WP_010362476.1

26. Tetradecenoate transport via facilitated irreversible diffusion (extracellular to periplasm)
   Tetradecenoate (n-C14:1) [extracellular space] -> Tetradecenoate (n-C14:1) [periplasm]
   Genes: WP_010362476.1

27. Novobiocin transport via diffusion (extracellular to periplasm)
   Novobiocin [extracellular space] <-> Novobiocin [periplasm]
   Genes: none (spontaneous)

28. Novobiocin transport via TolC system
   H+ [periplasm] + Novobiocin [periplasm] -> H+ [cytosol] + Novobiocin [extracellular space]
   Genes: WP_010362503.1 and WP_010363455.1 and WP_010363457.1

29. Rifampin transport via diffusion (extracellular to periplasm)
   Rifampin [extracellular space] <-> Rifampin [periplasm]
   Genes: none (spontaneous)

30. Rifampin transport via TolC system
   H+ [periplasm] + Rifampin [periplasm] -> H+ [cytosol] + Rifampin [extracellular space]
   Genes: WP_010362503.1 and WP_010363455.1 and WP_010363457.1

Genes: WP_010365063.1, WP_010362344.1, WP_010363787.1, WP_010362476.1, WP_010362126.1, WP_010365039.1, WP_010365041.1, WP_010362503.1, WP_010363455.1, WP_010363457.1